AGORA2 Streptococcus parauberis KRS 02109: Phenylalanine metabolism
Organism: Streptococcus parauberis KRS 02109
12 reactions and 17 genes.

- 2 L-dopa + 2 2-Oxoglutarate <-> 2 3-(4-hydroxyphenyl)pyruvate + 2 L-glutamate + O2 in the cytosol. 3,4-Dihydroxy-L-phenylalanine:2-oxoglutarate aminotransferase, encoded by WP_003106251.1.
- 2-Oxoglutarate + L-phenylalanine <-> L-glutamate + keto-phenylpyruvate in the cytosol. Phenylalanine Transaminase (EC 2.6.1.1, 2.6.1.42, 2.6.1.5, 2.6.1.57, 2.6.1.58, 2.6.1.9), encoded by 1207544.3.1501_18.peg or 1207544.3.278_21.peg or 1207544.3.366_21.peg.
- 3-Dehydroquinate -> 3-Dehydroshikimate + H2O in the cytosol. 3-dehydroquinate dehydratase, irreversible (EC 4.2.1.10), encoded by SPJ2_RS05630 or SPJ2_RS01960.
- 3-Dehydroshikimate + H+ + NADPH <-> NADP+ + Shikimate in the cytosol. shikimate dehydrogenase (EC 1.1.1.25), encoded by SPJ2_RS05645 or WP_003107408.1.
- ATP + Shikimate -> ADP + H+ + Shikimate 5-phosphate in the cytosol. shikimate kinase (EC 2.7.1.71), encoded by 1207544.3.967_1.peg.
- Phosphoenolpyruvate + Shikimate 5-phosphate <-> 5-O-(1-Carboxyvinyl)-3-phosphoshikimate + phosphate in the cytosol. 3-phosphoshikimate 1-carboxyvinyltransferase (EC 2.5.1.19), encoded by 1207544.3.968.peg.
- 5-O-(1-Carboxyvinyl)-3-phosphoshikimate -> chorismate + phosphate in the cytosol. chorismate synthase (EC 4.2.3.5), encoded by 1207544.3.397_9.peg.
- chorismate -> Prephenate in the cytosol. chorismate mutase (EC 5.4.99.5), encoded by 1207544.3.303_10.peg.
- L-Arogenate + Oxaloacetate <-> L-aspartate + Prephenate in the cytosol. L-arogenate:2-oxoglutarate aminotransferase (EC 2.6.1.57), encoded by 1207544.3.1501_18.peg or 1207544.3.278_21.peg or 1207544.3.366_21.peg.
- H+ + L-phenylalanine -> CO2 + 2-phenylethanamine in the cytosol. L-Phenylalanine Carboxy-Lyase (EC 4.1.1.28, 4.1.1.53), encoded by SPJ2_RS01260 or WP_003106401.1.
- L-phenylalanine <-> trans-Cinnamate + Ammonium in the cytosol. L-Phenylalanine ammonia-lyase, encoded by SPJ2_RS01195 or WP_003106385.1.
- H2O + NAD+ + phenylacetaldehyde -> 2 H+ + NADH + phenylacetate in the cytosol. Phenylacetaldehyde:NAD+ Oxidoreductase Phenylalanine Metabolism Styrene Degradation (EC 1.2.1.5), encoded by WP_003107515.1.

Genes: 1207544.3.303_10.peg, 1207544.3.397_9.peg, WP_003106251.1, SPJ2_RS05630, SPJ2_RS01960, 1207544.3.1501_18.peg, 1207544.3.278_21.peg, 1207544.3.366_21.peg, SPJ2_RS01260, WP_003106401.1, 1207544.3.968.peg, SPJ2_RS01195, WP_003106385.1, SPJ2_RS05645, WP_003107408.1, 1207544.3.967_1.peg, WP_003107515.1